Cobalamine/B12 biosynthesis in Paraneptunicella aestuarii NBU2194

Genome GCF_019900845.1 (Gammaproteobacteria); 4 of 24 orthologous groups present.

- CysG, Uroporphyrinogen-III C-methyltransferase (COG0007; EC 2.1.1.107): KIH87_RS02580 (WP_232359983.1, 470 aa)
- CobL, Precorrin-6B methylase 2 (COG2242; EC 2.1.1.132): KIH87_RS10605 (WP_232357863.1, 2314 aa), KIH87_RS10610 (WP_232357864.1, 565 aa)
- BtuR, ATP:corrinoid adenosyltransferase (COG2109; EC 2.5.1.17): KIH87_RS13650 (WP_232358418.1, 200 aa)
- CbiB, Cobalamin biosynthesis protein CobD/CbiB (COG1270; EC 6.3.1.10): KIH87_RS03135 (WP_232360082.1, 316 aa)
Not found in this genome: CobF (COG2243), CobJ (COG1010), CobM (COG2875), CobK (COG2099), CobL (COG2241), CobH (COG2082), CobB (COG1797), CobN (COG1429), CobT2 (COG4547), PduO (COG2096), CobQ (COG1492), CobY (COG2266), CobU (COG2087), CobS (COG0368), CbiK (COG4822), SirB (COG2138), CbiG (COG2073), CbiD (COG1903), CobT (COG2038), CbiZ (COG1865)
